Fe-Mo cofactor biosynthesis in Rhodovulum strictum

Class: Cofactor biosynthesis. Proteins placed by automatic annotation (unreviewed entries).

Other members. Genes: nifE (GH815_12425, A0A844BLB6), nifN (GH815_12430, A0A844BLG7), nifB (GH815_18345, A0A844BPL4)
